Organism: Streptomyces jeddahensis. Proteins placed by automatic annotation (unreviewed entries).

Sub-pathway: (S)-malate from isocitrate
Step 2 of 2: malate synthase (EC 2.3.3.9). Genes: aceB (STSP_72830, A0A177HEV3)
  glyoxylate + acetyl-CoA + H2O = (S)-malate + CoA + H(+) [RHEA:18181]

Pathway: glyoxylate cycle (carbohydrate metabolism) in Streptomyces jeddahensis.
